# Cobalamin transport and metabolism - Corynebacterium choanae
KEGG pathway ccho04980
Organism: Corynebacterium choanae (Prokaryotes > Bacteria > Actinomycetota > Corynebacterium)
Derived from the reference map by orthology, which does not show that the pathway is active here.
Class: Organismal Systems > Digestive system

Interactions and regulation (reference wiring, genes placed by orthology)
  Key: -> activation, -| inhibition, => induced expression, =| repressed expression, --- binding, -+- dissociation, ..> indirect effect, -/- lost interaction, ... state change.
  CCHOA_02145 [MMAB] -> Cob(II)alamin (binding/association)
  Cobamide coenzyme -> mutB/mutA
  Cobamide coenzyme --- CCHOA_05945 [MMAA]
  CCHOA_05945 [MMAA] --- mutB/mutA

Genes
  CCHOA_02145: Cob(I)yrinic acid a,c-diamide adenosyltransferase [K00798; EC 2.5.1.17]
  CCHOA_05945: putative GTPase [K07588; EC 3.6.5.-]
  mutB (CCHOA_05950): Methylmalonyl-CoA mutase large subunit [K01847; EC 5.4.99.2]
  mutA (CCHOA_05955): Methylmalonyl-CoA mutase small subunit [K01847; EC 5.4.99.2]
  metH (CCHOA_01425): Methionine synthase [K00548; EC 2.1.1.13]
